FoF1-type ATP synthase in Methanospirillum hungatei JF-1

Genome GCF_000013445.1 (Euryarchaeota); 1 of 12 orthologous groups present.

- AtpE, FoF1-type ATP synthase, membrane subunit c/Archaeal/vacuolar-type H+-ATPase, subunit K (COG0636; EC 7.1.2.2): MHUN_RS06180 (WP_011448204.1, 85 aa), MHUN_RS09260 (WP_048067412.1, 241 aa)
Not found in this genome: AtpA (COG0056), AtpD (COG0055), AtpG (COG0224), AtpH (COG0712), AtpC (COG0355), AtpB (COG0356), AtpF (COG0711), AtpI (COG3312), AtpZ (COG5336), Atp1 (COG5756), AtpR (COG5757)
